Isopentenyl diphosphate biosynthesis via DXP pathway in Hyphomicrobium nitrativorans NL23

Class: Isoprenoid biosynthesis. Proteins placed by automatic annotation (unreviewed entries).

Sub-pathway: isopentenyl diphosphate from 1-deoxy-D-xylulose 5-phosphate
Step 1 of 6: 1-deoxy-D-xylulose-5-phosphate reductoisomerase (EC 1.1.1.267). Genes: dxr (W911_13675, V5SFC6)
  2-C-methyl-D-erythritol 4-phosphate + NADP(+) = 1-deoxy-D-xylulose 5-phosphate + NADPH + H(+) [RHEA:13717]
Step 4 of 6: 2-C-methyl-D-erythritol 2,4-cyclodiphosphate synthase (EC 4.6.1.12); 2-C-methyl-D-erythritol 4-phosphate cytidylyltransferase (EC 2.7.7.60). Genes: ispDF (W911_10990, V5SFU1)
  4-CDP-2-C-methyl-D-erythritol 2-phosphate = 2-C-methyl-D-erythritol 2,4-cyclic diphosphate + CMP [RHEA:23864]
  2-C-methyl-D-erythritol 4-phosphate + CTP + H(+) = 4-CDP-2-C-methyl-D-erythritol + diphosphate [RHEA:13429]
Step 5 of 6: (E)-4-hydroxy-3-methylbut-2-enyl-diphosphate synthase (flavodoxin) (EC 1.17.7.3). Genes: ispG (W911_03005, V5SAY5)
  (2E)-4-hydroxy-3-methylbut-2-enyl diphosphate + oxidized [flavodoxin] + H2O + 2 H(+) = 2-C-methyl-D-erythritol 2,4-cyclic diphosphate + reduced [flavodoxin] [RHEA:43604]
Step 6 of 6: 4-hydroxy-3-methylbut-2-enyl diphosphate reductase (EC 1.17.7.4). Genes: ispH (W911_05540, V5SBW5)
  isopentenyl diphosphate + 2 oxidized [2Fe-2S]-[ferredoxin] + H2O = (2E)-4-hydroxy-3-methylbut-2-enyl diphosphate + 2 reduced [2Fe-2S]-[ferredoxin] + 2 H(+) [RHEA:24488]
  dimethylallyl diphosphate + 2 oxidized [2Fe-2S]-[ferredoxin] + H2O = (2E)-4-hydroxy-3-methylbut-2-enyl diphosphate + 2 reduced [2Fe-2S]-[ferredoxin] + 2 H(+) [RHEA:24825]
